# Metabolism of xenobiotics by cytochrome P450 - Pollicipes pollicipes (gooseneck barnacle)
KEGG pathway ppoi00980
Organism: Pollicipes pollicipes (gooseneck barnacle) (Eukaryotes > Animals > other Arthropods > Crustaceans)
Derived from the reference map by orthology, which does not show that the pathway is active here.
Class: Metabolism > Xenobiotics biodegradation and metabolism

Reactions:
- (1R,2S)-Naphthalene 1,2-oxide => (1R)-Hydroxy-(2R)-glutathionyl-1,2-dihydronaphthalene. (1R,2S)-Naphthalene 1,2-oxide + Glutathione <=> (1R)-Hydroxy-(2R)-glutathionyl-1,2-dihydronaphthalene (R07002, EC 2.5.1.18). Catalysed by glutathione S-transferase: 119096425, 119096426, 119096472, 119096732, 119114909, 119097581, 119098651, 119099261, 119099315, 119099485, 119091403, 119091470, 119091719, 119091896, 119100897, 119093292, 119093307, 119093332, 119094201, 119104207, 119104209, 119104621, 119104645, 119104646, 119105341; prostaglandin-H2 D-isomerase / glutathione transferase: 119095852, 119104222, 119104586, 119104620.
- 1,2-Dihydronaphthalene-1,2-diol => Naphthalene-1,2-diol. 1,2-Dihydronaphthalene-1,2-diol + NADP+ <=> Naphthalene-1,2-diol + NADPH + H+ (R07015, EC 1.3.1.20). Catalysed by dihydrodiol dehydrogenase / D-xylose 1-dehydrogenase (NADP): 119111046.
- (1S,2R)-Naphthalene 1,2-oxide => (1R)-Glutathionyl-(2R)-hydroxy-1,2-dihydronaphthalene. (1S,2R)-Naphthalene 1,2-oxide + Glutathione <=> (1R)-Glutathionyl-(2R)-hydroxy-1,2-dihydronaphthalene (R07003, EC 2.5.1.18). Catalysed by glutathione S-transferase: 119096425, 119096426, 119096472, 119096732, 119114909, 119097581, 119098651, 119099261, 119099315, 119099485, 119091403, 119091470, 119091719, 119091896, 119100897, 119093292, 119093307, 119093332, 119094201, 119104207, 119104209, 119104621, 119104645, 119104646, 119105341; prostaglandin-H2 D-isomerase / glutathione transferase: 119095852, 119104222, 119104586, 119104620.
- (1S,2R)-Naphthalene 1,2-oxide => (1S)-Hydroxy-(2S)-glutathionyl-1,2-dihydronaphthalene. (1S,2R)-Naphthalene 1,2-oxide + Glutathione <=> (1S)-Hydroxy-(2S)-glutathionyl-1,2-dihydronaphthalene (R07004, EC 2.5.1.18). Catalysed by glutathione S-transferase: 119096425, 119096426, 119096472, 119096732, 119114909, 119097581, 119098651, 119099261, 119099315, 119099485, 119091403, 119091470, 119091719, 119091896, 119100897, 119093292, 119093307, 119093332, 119094201, 119104207, 119104209, 119104621, 119104645, 119104646, 119105341; prostaglandin-H2 D-isomerase / glutathione transferase: 119095852, 119104222, 119104586, 119104620.
- 1-Nitronaphthalene-7,8-oxide => 1-Nitro-7-hydroxy-8-glutathionyl-7,8-dihydronaphthalene. 1-Nitronaphthalene-7,8-oxide + Glutathione <=> 1-Nitro-7-hydroxy-8-glutathionyl-7,8-dihydronaphthalene (R07023, EC 2.5.1.18). Catalysed by glutathione S-transferase: 119096425, 119096426, 119096472, 119096732, 119114909, 119097581, 119098651, 119099261, 119099315, 119099485, 119091403, 119091470, 119091719, 119091896, 119100897, 119093292, 119093307, 119093332, 119094201, 119104207, 119104209, 119104621, 119104645, 119104646, 119105341; prostaglandin-H2 D-isomerase / glutathione transferase: 119095852, 119104222, 119104586, 119104620.
- 1-Nitronaphthalene-7,8-oxide => 1-Nitro-7-glutathionyl-8-hydroxy-7,8-dihydronaphthalene. 1-Nitronaphthalene-7,8-oxide + Glutathione <=> 1-Nitro-7-glutathionyl-8-hydroxy-7,8-dihydronaphthalene (R07024, EC 2.5.1.18). Catalysed by glutathione S-transferase: 119096425, 119096426, 119096472, 119096732, 119114909, 119097581, 119098651, 119099261, 119099315, 119099485, 119091403, 119091470, 119091719, 119091896, 119100897, 119093292, 119093307, 119093332, 119094201, 119104207, 119104209, 119104621, 119104645, 119104646, 119105341; prostaglandin-H2 D-isomerase / glutathione transferase: 119095852, 119104222, 119104586, 119104620.
- 1-Nitronaphthalene-5,6-oxide => 1-Nitro-5-hydroxy-6-glutathionyl-5,6-dihydronaphthalene. 1-Nitronaphthalene-5,6-oxide + Glutathione <=> 1-Nitro-5-hydroxy-6-glutathionyl-5,6-dihydronaphthalene (R07025, EC 2.5.1.18). Catalysed by glutathione S-transferase: 119096425, 119096426, 119096472, 119096732, 119114909, 119097581, 119098651, 119099261, 119099315, 119099485, 119091403, 119091470, 119091719, 119091896, 119100897, 119093292, 119093307, 119093332, 119094201, 119104207, 119104209, 119104621, 119104645, 119104646, 119105341; prostaglandin-H2 D-isomerase / glutathione transferase: 119095852, 119104222, 119104586, 119104620.
- 1-Nitronaphthalene-5,6-oxide => 1-Nitro-5-glutathionyl-6-hydroxy-5,6-dihydronaphthalene. 1-Nitronaphthalene-5,6-oxide + Glutathione <=> 1-Nitro-5-glutathionyl-6-hydroxy-5,6-dihydronaphthalene (R07026, EC 2.5.1.18). Catalysed by glutathione S-transferase: 119096425, 119096426, 119096472, 119096732, 119114909, 119097581, 119098651, 119099261, 119099315, 119099485, 119091403, 119091470, 119091719, 119091896, 119100897, 119093292, 119093307, 119093332, 119094201, 119104207, 119104209, 119104621, 119104645, 119104646, 119105341; prostaglandin-H2 D-isomerase / glutathione transferase: 119095852, 119104222, 119104586, 119104620.
- Bromobenzene-3,4-oxide => 3,4-Dihydro-3-hydroxy-4-S-glutathionyl bromobenzene. Bromobenzene-3,4-oxide + Glutathione <=> 3,4-Dihydro-3-hydroxy-4-S-glutathionyl bromobenzene (R07069, EC 2.5.1.18). Catalysed by glutathione S-transferase: 119096425, 119096426, 119096472, 119096732, 119114909, 119097581, 119098651, 119099261, 119099315, 119099485, 119091403, 119091470, 119091719, 119091896, 119100897, 119093292, 119093307, 119093332, 119094201, 119104207, 119104209, 119104621, 119104645, 119104646, 119105341; prostaglandin-H2 D-isomerase / glutathione transferase: 119095852, 119104222, 119104586, 119104620.
- Bromobenzene-2,3-oxide => 2,3-Dihydro-2-S-glutathionyl-3-hydroxy bromobenzene. Bromobenzene-2,3-oxide + Glutathione <=> 2,3-Dihydro-2-S-glutathionyl-3-hydroxy bromobenzene (R07070, EC 2.5.1.18). Catalysed by glutathione S-transferase: 119096425, 119096426, 119096472, 119096732, 119114909, 119097581, 119098651, 119099261, 119099315, 119099485, 119091403, 119091470, 119091719, 119091896, 119100897, 119093292, 119093307, 119093332, 119094201, 119104207, 119104209, 119104621, 119104645, 119104646, 119105341; prostaglandin-H2 D-isomerase / glutathione transferase: 119095852, 119104222, 119104586, 119104620.
- Benzo[a]pyrene-7,8-dihydrodiol => 7,8-Dihydro-7-hydroxy-8-S-glutathionyl-benzo[a]pyrene. Benzo[a]pyrene-7,8-dihydrodiol + Glutathione <=> 7,8-Dihydro-7-hydroxy-8-S-glutathionyl-benzo[a]pyrene + H2O (R07084, EC 2.5.1.18). Catalysed by glutathione S-transferase: 119096425, 119096426, 119096472, 119096732, 119114909, 119097581, 119098651, 119099261, 119099315, 119099485, 119091403, 119091470, 119091719, 119091896, 119100897, 119093292, 119093307, 119093332, 119094201, 119104207, 119104209, 119104621, 119104645, 119104646, 119105341; prostaglandin-H2 D-isomerase / glutathione transferase: 119095852, 119104222, 119104586, 119104620.
- Benzo[a]pyrene-4,5-oxide => 4,5-Dihydro-4-hydroxy-5-S-glutathionyl-benzo[a]pyrene. Benzo[a]pyrene-4,5-oxide + Glutathione <=> 4,5-Dihydro-4-hydroxy-5-S-glutathionyl-benzo[a]pyrene (R07083, EC 2.5.1.18). Catalysed by glutathione S-transferase: 119096425, 119096426, 119096472, 119096732, 119114909, 119097581, 119098651, 119099261, 119099315, 119099485, 119091403, 119091470, 119091719, 119091896, 119100897, 119093292, 119093307, 119093332, 119094201, 119104207, 119104209, 119104621, 119104645, 119104646, 119105341; prostaglandin-H2 D-isomerase / glutathione transferase: 119095852, 119104222, 119104586, 119104620.
- 2,2-Dichloroacetaldehyde => S-(2,2-Dichloro-1-hydroxy)ethyl glutathione. 2,2-Dichloroacetaldehyde + Glutathione <=> S-(2,2-Dichloro-1-hydroxy)ethyl glutathione (R07091, EC 2.5.1.18). Catalysed by glutathione S-transferase: 119096425, 119096426, 119096472, 119096732, 119114909, 119097581, 119098651, 119099261, 119099315, 119099485, 119091403, 119091470, 119091719, 119091896, 119100897, 119093292, 119093307, 119093332, 119094201, 119104207, 119104209, 119104621, 119104645, 119104646, 119105341; prostaglandin-H2 D-isomerase / glutathione transferase: 119095852, 119104222, 119104586, 119104620.
- 1,1-Dichloroethylene epoxide => 2-(S-Glutathionyl)acetyl chloride. 1,1-Dichloroethylene epoxide + Glutathione <=> 2-(S-Glutathionyl)acetyl chloride + Hydrochloric acid (R07092, EC 2.5.1.18). Catalysed by glutathione S-transferase: 119096425, 119096426, 119096472, 119096732, 119114909, 119097581, 119098651, 119099261, 119099315, 119099485, 119091403, 119091470, 119091719, 119091896, 119100897, 119093292, 119093307, 119093332, 119094201, 119104207, 119104209, 119104621, 119104645, 119104646, 119105341; prostaglandin-H2 D-isomerase / glutathione transferase: 119095852, 119104222, 119104586, 119104620.
- 2-(S-Glutathionyl)acetyl chloride => 2-(S-Glutathionyl)acetyl glutathione. 2-(S-Glutathionyl)acetyl chloride + Glutathione <=> 2-(S-Glutathionyl)acetyl glutathione + Hydrochloric acid (R07094, EC 2.5.1.18). Catalysed by glutathione S-transferase: 119096425, 119096426, 119096472, 119096732, 119114909, 119097581, 119098651, 119099261, 119099315, 119099485, 119091403, 119091470, 119091719, 119091896, 119100897, 119093292, 119093307, 119093332, 119094201, 119104207, 119104209, 119104621, 119104645, 119104646, 119105341; prostaglandin-H2 D-isomerase / glutathione transferase: 119095852, 119104222, 119104586, 119104620.
- Chloroacetyl chloride => S-(2-Chloroacetyl)glutathione. Chloroacetyl chloride + Glutathione <=> S-(2-Chloroacetyl)glutathione + Hydrochloric acid (R07093, EC 2.5.1.18). Catalysed by glutathione S-transferase: 119096425, 119096426, 119096472, 119096732, 119114909, 119097581, 119098651, 119099261, 119099315, 119099485, 119091403, 119091470, 119091719, 119091896, 119100897, 119093292, 119093307, 119093332, 119094201, 119104207, 119104209, 119104621, 119104645, 119104646, 119105341; prostaglandin-H2 D-isomerase / glutathione transferase: 119095852, 119104222, 119104586, 119104620.
- Chloral hydrate => Trichloroacetate. Chloral hydrate + NAD+ <=> Trichloroacetate + NADH + H+ (R07104, EC 1.2.1.5). Catalysed by aldehyde dehydrogenase (NAD(P)+): 119090350, 119090352, 119111757.
- Chloral hydrate => Trichloroethanol. Chloral hydrate + NADH + H+ <=> Trichloroethanol + NAD+ + H2O (R07105, EC 1.1.1.1). Catalysed by S-(hydroxymethyl)glutathione dehydrogenase / alcohol dehydrogenase: Fdh (119110272).
- Trichloroethanol <=> Trichloroethanol glucuronide. Trichloroethanol + UDP-glucuronate <=> Trichloroethanol glucuronide + UDP (R07106, EC 2.4.1.17). Catalysed by glucuronosyltransferase: 119114080, 119099827, 119099833, 119099836, 119111898, 119113111.
- Trichloroethene => S-(1,2-Dichlorovinyl)glutathione. Trichloroethene + Glutathione <=> S-(1,2-Dichlorovinyl)glutathione + Hydrochloric acid (R07100, EC 2.5.1.18). Catalysed by glutathione S-transferase: 119096425, 119096426, 119096472, 119096732, 119114909, 119097581, 119098651, 119099261, 119099315, 119099485, 119091403, 119091470, 119091719, 119091896, 119100897, 119093292, 119093307, 119093332, 119094201, 119104207, 119104209, 119104621, 119104645, 119104646, 119105341; prostaglandin-H2 D-isomerase / glutathione transferase: 119095852, 119104222, 119104586, 119104620.
- 2-Bromoacetaldehyde => S-(Formylmethyl)glutathione. 2-Bromoacetaldehyde + Glutathione <=> S-(Formylmethyl)glutathione + Hydrobromic acid (R07116, EC 2.5.1.18). Catalysed by glutathione S-transferase: 119096425, 119096426, 119096472, 119096732, 119114909, 119097581, 119098651, 119099261, 119099315, 119099485, 119091403, 119091470, 119091719, 119091896, 119100897, 119093292, 119093307, 119093332, 119094201, 119104207, 119104209, 119104621, 119104645, 119104646, 119105341; prostaglandin-H2 D-isomerase / glutathione transferase: 119095852, 119104222, 119104586, 119104620.
- 1,2-Dibromoethane => Glutathione episulfonium ion. 1,2-Dibromoethane + Glutathione + H+ <=> Glutathione episulfonium ion + 2 Hydrobromic acid (R07113, EC 2.5.1.18). Catalysed by glutathione S-transferase: 119096425, 119096426, 119096472, 119096732, 119114909, 119097581, 119098651, 119099261, 119099315, 119099485, 119091403, 119091470, 119091719, 119091896, 119100897, 119093292, 119093307, 119093332, 119094201, 119104207, 119104209, 119104621, 119104645, 119104646, 119105341; prostaglandin-H2 D-isomerase / glutathione transferase: 119095852, 119104222, 119104586, 119104620.
- Aflatoxin B1-exo-8,9-epoxide => Aflatoxin B1exo-8,9-epoxide-GSH. Aflatoxin B1-exo-8,9-epoxide + Glutathione <=> Aflatoxin B1exo-8,9-epoxide-GSH (R09409, EC 2.5.1.18). Catalysed by glutathione S-transferase: 119096425, 119096426, 119096472, 119096732, 119114909, 119097581, 119098651, 119099261, 119099315, 119099485, 119091403, 119091470, 119091719, 119091896, 119100897, 119093292, 119093307, 119093332, 119094201, 119104207, 119104209, 119104621, 119104645, 119104646, 119105341; prostaglandin-H2 D-isomerase / glutathione transferase: 119095852, 119104222, 119104586, 119104620.
- Links 4-(Methylnitrosamino)-1-(3-pyridyl)-1-butanol and 4-(Methylnitrosamino)-1-(3-pyridyl)-1-butanol glucuronide. 4-(Methylnitrosamino)-1-(3-pyridyl)-1-butanol + UDP-glucuronate <=> 4-(Methylnitrosamino)-1-(3-pyridyl)-1-butanol glucuronide + UDP (R09426, EC 2.4.1.17). Catalysed by glucuronosyltransferase: 119114080, 119099827, 119099833, 119099836, 119111898, 119113111.
- Links 4-(Methylnitrosamino)-1-(3-pyridyl)-1-butanol and NNAL-N-glucuronide. 4-(Methylnitrosamino)-1-(3-pyridyl)-1-butanol + UDP-glucuronate <=> NNAL-N-glucuronide + UDP (R09427, EC 2.4.1.17). Catalysed by glucuronosyltransferase: 119114080, 119099827, 119099833, 119099836, 119111898, 119113111.

Compounds on the reference map, across all species:
Nicotine; Naphthalene; 1,4-Naphthoquinone; Naphthalene-1,2-diol; 1,2-Dihydronaphthalene-1,2-diol; Chloroacetic acid; Trichloroethene; Aflatoxin B1; Chloral hydrate; Trichloroethanol; Benzo[a]pyrene; Bromobenzene; 1,2-Dibromoethane; TCE epoxide; Dichloroacetate; Trichloroacetate; Aflatoxin B1exo-8,9-epoxide-GSH; 2-Naphthol; 1-Naphthol; 1,1-Dichloroethylene; 1-Nitronaphthalene; 4-Bromophenol; 9-Hydroxybenzo[a]pyrene; 1,2-Naphthoquinone; 1,2-Dihydroxy-3,4-epoxy-1,2,3,4-tetrahydronaphthalene; 1,4-Dihydroxynaphthalene; (1R,2S)-Naphthalene 1,2-oxide; (1S,2R)-Naphthalene 1,2-oxide; 1-Nitrosonaphthalene; N-Hydroxy-1-aminonaphthalene; 1-Naphthylamine; (1R)-Hydroxy-(2R)-glutathionyl-1,2-dihydronaphthalene; (1S)-Hydroxy-(2S)-glutathionyl-1,2-dihydronaphthalene; (1R)-Glutathionyl-(2R)-hydroxy-1,2-dihydronaphthalene; (1R)-Hydroxy-(2R)-N-acetyl-L-cysteinyl-1,2-dihydronaphthalene; (1R)-N-Acetyl-L-cysteinyl-(2R)-hydroxy-1,2-dihydronaphthalene; (1S)-Hydroxy-(2S)-N-acetyl-L-cysteinyl-1,2-dihydronaphthalene; (1R,2R)-3-[(1,2-Dihydro-2-hydroxy-1-naphthalenyl)thio]-2-oxopropanoic acid; 1-Nitronaphthalene-5,6-oxide; 1-Nitro-5,6-dihydroxy-dihydronaphthalene; 1-Nitronaphthalene-7,8-oxide; 1-Nitro-7-hydroxy-8-glutathionyl-7,8-dihydronaphthalene; 1-Nitro-7-glutathionyl-8-hydroxy-7,8-dihydronaphthalene; 1-Nitro-5-hydroxy-6-glutathionyl-5,6-dihydronaphthalene; 1-Nitro-5-glutathionyl-6-hydroxy-5,6-dihydronaphthalene; Bromobenzene-3,4-oxide; Bromobenzene-2,3-oxide; 2-Bromophenol; Bromobenzene-2,3-dihydrodiol; 4-Bromocatechol; Bromobenzene-3,4-dihydrodiol; 4-Bromophenol-2,3-epoxide; 4-Bromo-3,5-cyclohexadiene-1,2-dione; 3,4-Dihydro-3-hydroxy-4-S-glutathionyl bromobenzene; 2,3-Dihydro-2-S-glutathionyl-3-hydroxy bromobenzene; Benzo[a]pyrene-9,10-oxide; Benzo[a]pyrene-7,8-oxide; Benzo[a]pyrene-4,5-oxide; Benzo[a]pyrene-7,8-dihydrodiol; Benzo[a]pyrene-7,8-dihydrodiol-9,10-oxide; 9-Hydroxybenzo[a]pyrene-4,5-oxide; 4,5-Dihydro-4-hydroxy-5-S-glutathionyl-benzo[a]pyrene; 7,8-Dihydro-7-hydroxy-8-S-glutathionyl-benzo[a]pyrene; 1,1-Dichloroethylene epoxide; 2,2-Dichloroacetaldehyde; Chloroacetyl chloride; 2,2-Dichloro-1,1-ethanediol; S-(2,2-Dichloro-1-hydroxy)ethyl glutathione; 2-S-Glutathionyl acetate; 2-(S-Glutathionyl)acetyl glutathione; S-(2-Chloroacetyl)glutathione; 2-(S-Glutathionyl)acetyl chloride; Chloral; Dichloroacetyl chloride; S-(1,2-Dichlorovinyl)glutathione; Trichloroethanol glucuronide; 2-Bromoacetaldehyde; S-(Formylmethyl)glutathione; Thiodiacetic acid; Thiodiacetic acid sulfoxide; Glutathione episulfonium ion; S-(2-Hydroxyethyl)glutathione; S-(2-Hydroxyethyl)-N-acetyl-L-cysteine; S-[2-(N7-Guanyl)ethyl]-N-acetyl-L-cysteine; 4-(N-Nitrosomethylamino)-1-(3-pyridyl)-1-butanone; Aflatoxin M1; 7,12-Dimethylbenz[a]anthracene; 1a,11b-Dihydro-4,9-dimethylbenz[a]anthra[3,4-b]oxirene; trans-3,4-Dihydro-3,4-dihydroxy-7,12-dimethylbenz[a]anthracene; (1aalpha,2beta,3alpha,11calpha)-1a,2,3,11c-Tetrahydro-6,11-dimethylbenzo[6,7]phenanthro[3,4-b]oxirene-2,3-diol; 7-Hydroxymethyl-12-methylbenz[a]anthracene; 7-Hydroxymethyl-12-methylbenz[a]anthracene sulfate; 4-[(Hydroxymethyl)nitrosoamino]-1-(3-pyridinyl)-1-butanone; 4-(Nitrosoamino)-1-(3-pyridinyl)-1-butanone; 4-Hydroxy-1-(3-pyridinyl)-1-butanone; 4-Hydroxy-4-(methylnitrosoamino)-1-(3-pyridinyl)-1-butanone; 4-Oxo-1-(3-pyridyl)-1-butanone; N-Nitrosomethanamine; 3-Succinoylpyridine; 4-(Methylnitrosamino)-1-(3-pyridyl)-1-butanol; 1-(Methylnitrosoamino)-4-(3-pyridinyl)-1,4-butanediol; 5-(3-Pyridyl)-2-hydroxytetrahydrofuran; gamma-Hydroxy-3-pyridinebutanoate; alpha-[3-[(Hydroxymethyl)nitrosoamino]propyl]-3-pyridinemethanol; alpha-[3-(Nitrosoamino)propyl]-3-pyridinemethanol; 1-(3-Pyridinyl)-1,4-butanediol; Aflatoxin Q1; Aflatoxin B1-exo-8,9-epoxide; Aflatoxin B1 diol; Aflatoxin B1 dialdehyde; 6-[2,3-Dihydroxy-1-(hydroxymethyl)propyl]-1,2-dihydro-7-hydroxy-9-methoxy-cyclopenta[c][1]benzopyran-3,4-dione; 1,2,3,4-Tetrahydro-alpha,7-dihydroxy-beta-(hydroxymethyl)-9-methoxy-3,4-dioxocyclopenta[c][1]benzopyran-6-propanal; alpha-(1,2-Dihydroxyethyl)-1,2,3,4-tetrahydro-7-hydroxy-9-methoxy-3,4-dioxocyclopenta[c][1]benzopyran-6-acetaldehyde; Aflatoxin-M1-8,9-epoxide; Aflatoxin B1-endo-8,9-epoxide; 4-(Methylnitrosamino)-1-(1-oxido-3-pyridinyl)-1-butanone; 4-(Methylnitrosamino)-1-(3-pyridyl-N-oxide)-1-butanol; 7,12-Dimethylbenz[a]anthracene 5,6-oxide; 4-(Methylnitrosamino)-1-(3-pyridyl)-1-butanol glucuronide; NNAL-N-glucuronide; trans-5,6-Dihydro-5,6-dihydroxy-7,12-dimethylbenz[a]anthracene
